A KEGG organism pathway
Organism: Prescottella equi (Prokaryotes > Bacteria > Actinomycetota > Prescottella)
Genes are placed on KEGG's reference pathway by orthology. The organism may not use every step.

Reactions
  4-Methylbenzyl alcohol => p-Tolualdehyde. 4-Methylbenzyl alcohol + NAD+ <=> p-Tolualdehyde + NADH + H+ (R05282, EC 1.1.1.90). Catalysed by aryl-alcohol dehydrogenase: REQ_04010.
  2-Methylbenzyl alcohol => 2-Methylbenzaldehyde. 2-Methylbenzyl alcohol + NAD+ <=> 2-Methylbenzaldehyde + NADH + H+ (R05348, EC 1.1.1.90). Catalysed by aryl-alcohol dehydrogenase: REQ_04010.
  3-Methylbenzyl alcohol => 3-Methylbenzaldehyde. 3-Methylbenzyl alcohol + NAD+ <=> 3-Methylbenzaldehyde + NADH + H+ (R05347, EC 1.1.1.90). Catalysed by aryl-alcohol dehydrogenase: REQ_04010.
  2-Hydroxy-2,4-pentadienoate => 4-Hydroxy-2-oxopentanoate. 2-Hydroxy-2,4-pentadienoate + H2O <=> 4-Hydroxy-2-oxopentanoate (R02601, EC 4.2.1.80). Catalysed by 2-keto-4-pentenoate hydratase: REQ_42080.
  4-Hydroxy-2-oxopentanoate => Pyruvate + Acetaldehyde. Acetaldehyde + Pyruvate <=> 4-Hydroxy-2-oxopentanoate (R00750, EC 4.1.3.39). Catalysed by 4-hydroxy 2-oxovalerate aldolase: REQ_42060.
  Acetaldehyde <=> Acetyl-CoA. Acetaldehyde + CoA + NAD+ <=> Acetyl-CoA + NADH + H+ (R00228, EC 1.2.1.10). Catalysed by acetaldehyde dehydrogenase: REQ_42070.
  2-Hydroxy-5-methyl-cis,cis-muconic semialdehyde => 2-Hydroxy-5-methyl-cis,cis-muconate. 2-Hydroxy-5-methyl-cis,cis-muconic semialdehyde + NAD+ + H2O <=> 2-Hydroxy-5-methyl-cis,cis-muconate + NADH + H+ (R05353, EC 1.2.1.85). Catalysed by aminomuconate-semialdehyde/2-hydroxymuconate-6-semialdehyde dehydrogenase: amnC (REQ_05040).
  2-Oxo-5-methyl-cis-muconate => 2-Hydroxy-cis-hex-2,4-dienoate. 2-Oxo-5-methyl-cis-muconate <=> 2-Hydroxy-cis-hex-2,4-dienoate + CO2 (R05374, EC 4.1.1.77). Catalysed by 2-oxo-3-hexenedioate decarboxylase: amnD (REQ_05050).

The pathway described above: Xylene degradation - Prescottella equi
KEGG pathway req00622
Class: Metabolism > Xenobiotics biodegradation and metabolism
